A KEGG organism pathway
Organism: Sulfurimicrobium lacus skT11 (Prokaryotes > Bacteria > Betaproteobacteria > Sulfurimicrobium)
The steps and any description are KEGG's general ones. This genome's genes are matched to them by orthology.
Only part of this genome's gene assignments is listed here.

Reaction sequence 1
(1) Pyruvate + Thiamin diphosphate => 2-(alpha-Hydroxyethyl)thiamine diphosphate. Pyruvate + Thiamin diphosphate <=> 2-(alpha-Hydroxyethyl)thiamine diphosphate + CO2 (R00014, EC 1.2.4.1). Catalysed by pyruvate dehydrogenase E1 component: aceE (SKTS_26730).
(2) 2-(alpha-Hydroxyethyl)thiamine diphosphate + Enzyme N6-(lipoyl)lysine <=> [Dihydrolipoyllysine-residue acetyltransferase] S-acetyldihydrolipoyllysine + Thiamin diphosphate (R03270, EC 1.2.4.1). Catalysed by pyruvate dehydrogenase E1 component: aceE.
(3) [Dihydrolipoyllysine-residue acetyltransferase] S-acetyldihydrolipoyllysine <=> Acetyl-CoA + Enzyme N6-(dihydrolipoyl)lysine. Acetyl-CoA + Enzyme N6-(dihydrolipoyl)lysine <=> CoA + [Dihydrolipoyllysine-residue acetyltransferase] S-acetyldihydrolipoyllysine (R02569, EC 2.3.1.12). Catalysed by pyruvate dehydrogenase E2 component (dihydrolipoyllysine-residue acetyltransferase): aceF (SKTS_26720).
- Alternative to steps 1-3: Pyruvate => Acetyl-CoA. Pyruvate + CoA + NAD+ <=> Acetyl-CoA + CO2 + NADH + H+ (R00209, EC 1.2.1.104). Catalysed by pyruvate dehydrogenase E1 component: aceE; dihydrolipoyl dehydrogenase: lpdA (SKTS_26710); pyruvate dehydrogenase E2 component (dihydrolipoyllysine-residue acetyltransferase): aceF. Alternatively: 2 Reduced ferredoxin + Acetyl-CoA + CO2 + 2 H+ <=> 2 Oxidized ferredoxin + Pyruvate + CoA (R01196, EC 1.2.7.1, 1.2.7.11). Catalysed by 2-oxoglutarate/2-oxoacid ferredoxin oxidoreductase subunit alpha: SKTS_06200; 2-oxoglutarate/2-oxoacid ferredoxin oxidoreductase subunit beta: SKTS_06210; pyruvate-ferredoxin/flavodoxin oxidoreductase: SKTS_26920. Alternatively: Pyruvate + CoA + Oxidized flavodoxin <=> Acetyl-CoA + CO2 + Reduced flavodoxin (R10866, EC 1.2.8.1). Catalysed by pyruvate-ferredoxin/flavodoxin oxidoreductase: SKTS_26920.
(4) Enzyme N6-(dihydrolipoyl)lysine <=> Enzyme N6-(lipoyl)lysine. Enzyme N6-(dihydrolipoyl)lysine + NAD+ <=> Enzyme N6-(lipoyl)lysine + NADH + H+ (R07618, EC 1.8.1.4). Catalysed by dihydrolipoyl dehydrogenase: lpdA.

Reaction sequence 2
(1) (S)-Malate <=> Pyruvate + CO2. (S)-Malate + NADP+ <=> Pyruvate + CO2 + NADPH + H+ (R00216, EC 1.1.1.40). Catalysed by malate dehydrogenase (oxaloacetate-decarboxylating)(NADP+): SKTS_10240.
(2) Pyruvate <=> Phosphoenolpyruvate. ATP + Pyruvate + Orthophosphate <=> AMP + Phosphoenolpyruvate + Diphosphate (R00206, EC 2.7.9.1). Catalysed by pyruvate, orthophosphate dikinase: SKTS_24580.

Further reactions
- Acetyl phosphate <=> Acetate. ATP + Acetate <=> ADP + Acetyl phosphate (R00315, EC 2.7.2.1). Catalysed by acetate kinase: ackA (SKTS_29400).
- Phosphoenolpyruvate => Pyruvate. ATP + Pyruvate <=> ADP + Phosphoenolpyruvate (R00200, EC 2.7.1.40). Catalysed by pyruvate kinase: pykA (SKTS_35670).
- Acetyl phosphate => Acetate. Acetyl phosphate + H2O <=> Acetate + Orthophosphate (R00317, EC 3.6.1.7). Catalysed by acylphosphatase: SKTS_29610.
- Acetate <=> Acetyl adenylate. ATP + Acetate <=> Diphosphate + Acetyl adenylate (R00316, EC 6.2.1.1). Catalysed by acetyl-CoA synthetase: acsA (SKTS_26340).
- Acetyl adenylate <=> Acetyl-CoA. Acetyl adenylate + CoA <=> AMP + Acetyl-CoA (R00236, EC 6.2.1.1). Catalysed by acetyl-CoA synthetase: acsA.
- Acetyl-CoA => (R)-2-Hydroxybutane-1,2,4-tricarboxylate. Acetyl-CoA + H2O + 2-Oxoglutarate <=> (R)-2-Hydroxybutane-1,2,4-tricarboxylate + CoA (R00271, EC 2.3.3.14). Catalysed by homocitrate synthase NifV: SKTS_08810.
- Pyruvate => Oxaloacetate. ATP + Pyruvate + HCO3- <=> ADP + Orthophosphate + Oxaloacetate (R00344, EC 6.4.1.1). Catalysed by pyruvate carboxylase subunit A: SKTS_19820; pyruvate carboxylase subunit B: SKTS_19810.
- Acetyl-CoA => Malonyl-CoA. ATP + Acetyl-CoA + HCO3- <=> ADP + Orthophosphate + Malonyl-CoA (R00742, EC 6.4.1.2). Catalysed by acetyl-CoA carboxylase, biotin carboxylase subunit: accC (SKTS_34960); acetyl-CoA carboxylase carboxyl transferase subunit alpha: accA (SKTS_31940); acetyl-CoA carboxylase carboxyl transferase subunit beta: accD (SKTS_13100); acetyl-CoA carboxylase biotin carboxyl carrier protein: fabE (SKTS_34950).
- Acetyl-CoA => alpha-Isopropylmalate. alpha-Isopropylmalate + CoA <=> Acetyl-CoA + 3-Methyl-2-oxobutanoic acid + H2O (R01213, EC 2.3.3.13). Catalysed by 2-isopropylmalate synthase: leuA-2 (SKTS_14190), leuA (SKTS_29730).
- Phosphoenolpyruvate => Pyruvate. Nucleoside triphosphate + Pyruvate <=> NDP + Phosphoenolpyruvate (R02320, EC 2.7.1.40). Catalysed by pyruvate kinase: pykA.
- Oxaloacetate <=> Phosphoenolpyruvate. Diphosphate + Oxaloacetate <=> Orthophosphate + Phosphoenolpyruvate + CO2 (R00346, EC 4.1.1.38). Catalysed by phosphoenolpyruvate carboxykinase (diphosphate): SKTS_27240.
- (S)-Malate <=> Fumarate. (S)-Malate <=> Fumarate + H2O (R01082, EC 4.2.1.2). Catalysed by fumarate hydratase, class I: SKTS_19930; fumarate hydratase, class II: fumC (SKTS_23590).
- (R)-S-Lactoylglutathione => (R)-Lactate. (R)-S-Lactoylglutathione + H2O <=> Glutathione + (R)-Lactate (R01736, EC 3.1.2.6). Catalysed by hydroxyacylglutathione hydrolase: gloB (SKTS_16120).
- (R)-S-Lactoylglutathione <=> Methylglyoxal. (R)-S-Lactoylglutathione <=> Glutathione + Methylglyoxal (R02530, EC 4.4.1.5). Catalysed by lactoylglutathione lyase: gloA (SKTS_05110).

Name of this pathway: Pyruvate metabolism - Sulfurimicrobium lacus skT11
KEGG pathway slac00620
Class: Metabolism > Carbohydrate metabolism

Modules complete in this genome
- Pyruvate oxidation, pyruvate => acetyl-CoA (M00307)
- CAM (Crassulacean acid metabolism), light (M00169)
